Organism: Flaviramulus BrNp1-15, genome GCF_022259695.1 (Bacteroidota); 2 of 24 orthologous groups of one pathway present.

- CysG, Uroporphyrinogen-III C-methyltransferase (COG0007; EC 2.1.1.107): MBM09_RS15395 (WP_238674601.1, 254 aa)
  uroporphyrinogen III + 2 S-adenosyl-L-methionine = precorrin-2 + 2 S-adenosyl-L-homocysteine + H(+)
- PduO, Cob(II)alamin adenosyltransferase (COG2096; EC 2.5.1.17): MBM09_RS06040 (WP_238675947.1, 190 aa)
  (1) 2 cob(II)alamin + reduced [electron-transfer flavoprotein] + 2 ATP = 2 adenosylcob(III)alamin + 2 triphosphate + oxidized [electron-transfer flavoprotein] + 3 H(+). (2) 2 cob(II)yrinate a,c diamide + reduced [electron-transfer flavoprotein] + 2 ATP = 2 adenosylcob(III)yrinate a,c-diamide + 2 triphosphate + oxidized [electron-transfer flavoprotein] + 3 H(+)
Not found in this genome: CobF (COG2243), CobJ (COG1010), CobM (COG2875), CobK (COG2099), CobL (COG2241), CobL (COG2242), CobH (COG2082), CobB (COG1797), CobN (COG1429), CobT2 (COG4547), BtuR (COG2109), CobQ (COG1492), CbiB (COG1270), CobY (COG2266), CobU (COG2087), CobS (COG0368), CbiK (COG4822), SirB (COG2138), CbiG (COG2073), CbiD (COG1903), CobT (COG2038), CbiZ (COG1865)

Pathway or system: Cobalamine/B12 biosynthesis.
